# Steroid degradation - Moritella marina
KEGG pathway mmaa00984
Organism: Moritella marina (Prokaryotes > Bacteria > other Gammaproteobacteria > Moritella)
The steps and any description are KEGG's general ones. This genome's genes are matched to them by orthology.
Only part of this genome's gene assignments is listed here.
Class: Metabolism > Xenobiotics biodegradation and metabolism

Reactions:
- Cholesterol => Cholest-4-en-3-one. Cholesterol + Oxygen <=> Cholest-4-en-3-one + Hydrogen peroxide (R01459, EC 1.1.3.6). Catalysed by cholesterol oxidase: FR932_04570.
- 3-[(3aS,4S,5R,7aS)-5-Hydroxy-7a-methyl-1-oxooctahydro-1H-inden-4-yl]-3-oxopropanoyl-CoA => Acetyl-CoA + (3aS,4S,5R,7aS)-5-Hydroxy-7a-methyl-1-oxooctahydro-1H-indene-4-carboxyl-CoA. 3-[(3aS,4S,5R,7aS)-5-Hydroxy-7a-methyl-1-oxooctahydro-1H-inden-4-yl]-3-oxopropanoyl-CoA + CoA <=> (3aS,4S,5R,7aS)-5-Hydroxy-7a-methyl-1-oxooctahydro-1H-indene-4-carboxyl-CoA + Acetyl-CoA (R13479, EC 2.3.1.16). Catalysed by acetyl-CoA acyltransferase: fadI (FR932_11140), fadA (FR932_17970).
- 9-Carboxy-6-methyl-3,7-dioxononanoyl-CoA => Acetyl-CoA + 7-Carboxy-4-methyl-5-oxoheptanoyl-CoA. 9-Carboxy-6-methyl-3,7-dioxononanoyl-CoA + CoA <=> 7-Carboxy-4-methyl-5-oxoheptanoyl-CoA + Acetyl-CoA (R13483, EC 2.3.1.16). Catalysed by acetyl-CoA acyltransferase: fadI, fadA.
- 3,24-Dioxocholest-4-en-26-oyl-CoA => Propanoyl-CoA + 3-Oxochol-4-en-24-oyl-CoA. 3,24-Dioxocholest-4-en-26-oyl-CoA + CoA <=> 3-Oxochol-4-en-24-oyl-CoA + Propanoyl-CoA (R13467, EC 2.3.1.16). Catalysed by acetyl-CoA acyltransferase: fadI, fadA.
- 3,22-Dioxochol-4-en-24-oyl-CoA => Acetyl-CoA + 3-Oxopregnene-20-carboxyl-CoA. 3,22-Dioxochol-4-en-24-oyl-CoA + CoA <=> 3-Oxopregnene-20-carboxyl-CoA + Acetyl-CoA (R13471, EC 2.3.1.16). Catalysed by acetyl-CoA acyltransferase: fadI, fadA.
